NOD-like receptor signaling pathway - Emys orbicularis (European pond turtle)
KEGG pathway eob04621
Organism: Emys orbicularis (European pond turtle) (Eukaryotes > Animals > Reptiles > Testudines)
Genes are placed on KEGG's reference pathway by orthology. The organism may not use every step.
Only part of this genome's gene assignments is listed here.
Class: Organismal Systems > Immune system

Specific families of pattern recognition receptors are responsible for detecting various pathogens and generating innate immune responses. The intracellular NOD-like receptor (NLR) family contains more than 20 members in mammals and plays a pivotal role in the recognition of intracellular ligands. NOD1 and NOD2, two prototypic NLRs, sense the cytosolic presence of the bacterial peptidoglycan fragments that escaped from endosomal compartments, driving the activation of NF-{kappa}B and MAPK, cytokine production and apoptosis. On the other hand, a different set of NLRs induces caspase-1 activation through the assembly of multiprotein complexes called inflammasomes. The activated of caspase-1 regulates maturation of the pro-inflammatory cytokines IL-1B, IL-18 and drives pyroptosis.

## Interactions and regulation (reference wiring, genes placed by orthology)
- Key: -> activation, -| inhibition, => induced expression, =| repressed expression, --- binding, -+- dissociation, ..> indirect effect, -/- lost interaction, ... state change.
- ATG16L1 --- ATG5
- ATG16L1 -> GABARAPL1 group (GABARAPL1, GABARAPL2, MAP1LC3A, MAP1LC3B)
- ATG5 -> GABARAPL1 group
- TAB1/TAB2/TAB3 --- MAP3K7
- MAP3K7 -> CHUK/IKBKB; MAPK10/MAPK8/MAPK9; MAPK14 group (MAPK14, MAPK12, MAPK13, MAPK11) (phosphorylation)
- CHUK/IKBKB phosphorylates NFKBIA
- NFKBIA -+- NFKB1
- NFKB1 -> IL6
- MAPK14 group -> JUN (phosphorylation)
- JUN -> IL6
- MAPK10/MAPK8/MAPK9 -> JUN (phosphorylation)
- ATP -> P2RX7
- PLCB1 group (PLCB1, PLCB4, PLCB2, PLCB3) -> D-myo-Inositol 1,4,5-trisphosphate
- D-myo-Inositol 1,4,5-trisphosphate -> ITPR1/ITPR2
- ITPR1/ITPR2 -> Calcium cation
- JAK1 --- TYK2
- JAK1 -> STAT1
- NAMPT -> CYBB
- CYBB --- 135888835 [CYBA]
- L-Homocysteine -> CYBB
- TXNIP --- 135880276 [TXN]
- NFKBIA -> NFKB1 (dissociation)
- MYD88 -> IRAK4
- IRAK4 --- TRAF6
- RHOA/135894969 [RHOA] -> PKN1/PKN2
- TBK1 -> NFKB1

## Genes
- CTSB (135876113): cathepsin B [K01363; EC 3.4.22.1]
- BCL2 (135874720): apoptosis regulator Bcl-2 [K02161]
- NFKB1 (135879042): nuclear factor NF-kappa-B p105 subunit [K02580]
- TRAF2 (135891289): TNF receptor-associated factor 2 [K03173; EC 2.3.2.27]
- TRAF3 (135878132): TNF receptor-associated factor 3 [K03174]
- TRAF6 (135878290): TNF receptor-associated factor 6 [K03175; EC 2.3.2.27]
- PANX1 (135895346): pannexin 1 [K03443]
- NAMPT (135881922): nicotinamide phosphoribosyltransferase [K03462; EC 2.4.2.12]
- 135880276: thioredoxin [K03671]
- 135885510: caspase 8 [K04398; EC 3.4.22.61]
- TAB1 (135877322): TAK1-binding protein 1 [K04403]
- TAB2 (135876105): TAK1-binding protein 2 [K04404]
- MAP3K7 (135875503): mitogen-activated protein kinase kinase kinase 7 [K04427; EC 2.7.11.25]
- MAPK10 (135878888): mitogen-activated protein kinase 8/9/10 (c-Jun N-terminal kinase) [K04440; EC 2.7.11.24]
- MAPK8 (135881756): mitogen-activated protein kinase 8/9/10 (c-Jun N-terminal kinase) [K04440; EC 2.7.11.24]
- MAPK9 (135882642): mitogen-activated protein kinase 8/9/10 (c-Jun N-terminal kinase) [K04440; EC 2.7.11.24]
- MAPK14 (135876983): p38 MAP kinase [K04441; EC 2.7.11.24]
- MAPK12 (135878385): p38 MAP kinase [K04441; EC 2.7.11.24]
- MAPK13 (135878776): p38 MAP kinase [K04441; EC 2.7.11.24]
- MAPK11 (135895196): p38 MAP kinase [K04441; EC 2.7.11.24]
- JUN (135882485): transcription factor AP-1 [K04448]
- CHUK (135881816): inhibitor of nuclear factor kappa-B kinase subunit alpha [K04467; EC 2.7.11.10]
- RHOA (135881897): Ras homolog gene family, member A [K04513]
- 135894969: Ras homolog gene family, member A [K04513]
- BCL2L1 (135886522): Bcl-2-like 1 (apoptosis regulator Bcl-X) [K04570]
- XIAP (135883849): E3 ubiquitin-protein ligase XIAP [K04725; EC 2.3.2.27]
- MYD88 (135874303): myeloid differentiation primary response protein MyD88 [K04729]
- IRAK4 (135880953): interleukin-1 receptor-associated kinase 4 [K04733; EC 2.7.11.1]
- NFKBIA (135877263): NF-kappa-B inhibitor alpha [K04734]
- ITPR1 (135881195): inositol 1,4,5-triphosphate receptor type 1 [K04958]
- ITPR2 (135891334): inositol 1,4,5-triphosphate receptor type 2 [K04959]
- TRPM7 (135884594): transient receptor potential cation channel subfamily M member 7 [K04982; EC 2.7.11.1]
- P2RX7 (135890449): P2X purinoceptor 7 [K05220]
- IL6 (135873809): interleukin 6 [K05405]
- TBK1 (135886888): TANK-binding kinase 1 [K05410; EC 2.7.11.10]
- PLCB1 (135875577): phosphatidylinositol phospholipase C, beta [K05858; EC 3.1.4.11]
- PLCB4 (135875851): phosphatidylinositol phospholipase C, beta [K05858; EC 3.1.4.11]
- PLCB2 (135878567): phosphatidylinositol phospholipase C, beta [K05858; EC 3.1.4.11]
- PLCB3 (135880824): phosphatidylinositol phospholipase C, beta [K05858; EC 3.1.4.11]
- VDAC1 (135883129): voltage-dependent anion channel protein 1 [K05862]
- MFN2 (135893368): mitofusin 2 [K06030; EC 3.6.5.-]
- PRKCD (135880911): novel protein kinase C delta type [K06068; EC 2.7.11.13]
- PKN1 (135891654): serine/threonine-protein kinase N1 [K06071; EC 2.7.11.13]
- 135891067: 14-3-3 protein epsilon [K06630]
- IKBKB (135874368): inhibitor of nuclear factor kappa-B kinase subunit beta [K07209; EC 2.7.11.10]
- 135888835: cytochrome b-245, alpha polypeptide [K08009]
- ATG5 (135875739): autophagy-related protein 5 [K08339]
- GABARAPL1 (135875449): GABA(A) receptor-associated protein [K08341]
- GABARAPL2 (135888665): GABA(A) receptor-associated protein [K08341]
- TRAF5 (135876608): TNF receptor-associated factor 5 [K09849]
- MAP1LC3A (135886686): microtubule-associated protein 1 light chain [K10435]
- MAP1LC3B (135889063): microtubule-associated protein 1 light chain [K10435]
- JAK1 (135882796): Janus kinase 1 [K11217; EC 2.7.10.2]
- TYK2 (135892093): non-receptor tyrosine-protein kinase TYK2 [K11219; EC 2.7.10.2]
- STAT1 (135885516): signal transducer and activator of transcription 1 [K11220]
- BRCC3 (135884073): BRCA1/BRCA2-containing complex subunit 3 [K11864; EC 3.4.19.-]
- NLRX1 (135889351): NLR family member X1 [K12653]
- TAB3 (135885672): TAK1-binding protein 3 [K12793]
- SUGT1 (135879224): suppressor of G2 allele of SKP1 [K12795]
- PSTPIP1 (135884747): proline-serine-threonine phosphatase interacting protein 1 [K12804]
- VDAC3 (135874369): voltage-dependent anion channel protein 3 [K15041]
- BIRC2 (135893769): baculoviral IAP repeat-containing protein 2/3 [K16060]
- DNM1L (135879019): dynamin 1-like protein [K17065; EC 3.6.5.5]
- DHX33 (135890769): ATP-dependent RNA helicase DHX33 [K17820; EC 5.6.2.6]
- ATG16L1 (135884077): autophagy-related protein 16-1 [K17890]
- MCU (135880976): calcium uniporter protein, mitochondrial [K20858]
- NEK7 (135882128): serine/threonine-protein kinase Nek7 [K20876; EC 2.7.11.34]
- TXNIP (135892402): thioredoxin-interacting protein [K20910]
- MFN1 (135883481): mitofusin 1 [K21356; EC 3.6.5.-]
- CYBB (135875175): NADPH oxidase 2 [K21421; EC 1.-.-.-]
- PKN2 (135882146): serine/threonine-protein kinase N2 [K23691; EC 2.7.11.13]
